# Aminobenzoate degradation - Vibrio mimicus
KEGG pathway vmi00627
Organism: Vibrio mimicus (Prokaryotes > Bacteria > other Gammaproteobacteria > Vibrio)
Genes are placed on KEGG's reference pathway by orthology. The organism may not use every step.
Class: Metabolism > Xenobiotics biodegradation and metabolism

Reactions
- Benzoyl phosphate => Benzoate. Benzoyl phosphate + H2O <=> Benzoate + Orthophosphate (R01421, EC 3.6.1.7). Catalysed by acylphosphatase: AL543_16130.
- Phenol => 4-Hydroxybenzoate. 4-Hydroxybenzoate <=> Phenol + CO2 (R01238, EC 4.1.1.61). Catalysed by flavin prenyltransferase: AL543_07570.
